Organism: Pisum sativum
Source: MapMan bin assignment (PLAZA 5.0)

Genes assigned to this bin (8):
Psat0s5010g0040, Psat0s5010g0080, Psat1g072440, Psat1g124640, Psat2g031680, Psat4g111280, Psat6g229160, Psat7g000560

MapMan bin: Protein modification > phosphorylation > CMGC protein kinase superfamily > protein kinase (DYRK)
Identifier: 18.4.3.3
Parent bin: Protein modification > phosphorylation > CMGC protein kinase superfamily
